L-phenylalanine biosynthesis in Agromyces kandeliae

Class: Amino-acid biosynthesis. Proteins placed by automatic annotation (unreviewed entries).

Sub-pathway: phenylpyruvate from prephenate
Step 1 of 1: prephenate dehydratase (EC 4.2.1.51). Genes: pheA (GJR97_05105, A0A6L5QZQ1)
  prephenate + H(+) = 3-phenylpyruvate + CO2 + H2O [RHEA:21648]
